Organism: Poecilia reticulata. Proteins placed by automatic annotation (unreviewed entries).

Member: sulfite oxidase (EC 1.8.3.1). Genes: ENSPREG00000014543.1 (A0A3P9PIE6)
  sulfite + O2 + H2O = sulfate + H2O2 [RHEA:24600]

Pathway: sulfur metabolism (energy metabolism) in Poecilia reticulata.
